A KEGG organism pathway
Organism: Tsuneonella flava (Prokaryotes > Bacteria > Alphaproteobacteria > Tsuneonella)
Genes are placed on KEGG's reference pathway by orthology. The organism may not use every step.

Reaction sequence 1:
(1) L-Glutamate => L-Glutamyl 5-phosphate. ATP + L-Glutamate <=> ADP + L-Glutamyl 5-phosphate (R00239, EC 2.7.2.11). Catalysed by glutamate 5-kinase: IDJ81_07835.
(2) L-Glutamyl 5-phosphate => L-Glutamate 5-semialdehyde. L-Glutamate 5-semialdehyde + Orthophosphate + NADP+ <=> L-Glutamyl 5-phosphate + NADPH + H+ (R03313, EC 1.2.1.41). Catalysed by glutamate-5-semialdehyde dehydrogenase: IDJ81_02470.
(3) L-Glutamate 5-semialdehyde <=> (S)-1-Pyrroline-5-carboxylate. L-Glutamate 5-semialdehyde <=> (S)-1-Pyrroline-5-carboxylate + H2O (R03314). Non-enzymatic.
(4) (S)-1-Pyrroline-5-carboxylate <=> L-Proline. L-Proline + NADP+ <=> (S)-1-Pyrroline-5-carboxylate + NADPH + H+ (R01251, EC 1.5.1.2). Catalysed by pyrroline-5-carboxylate reductase: IDJ81_07810.

Reaction sequence 2:
(1) L-Proline => (S)-1-Pyrroline-5-carboxylate. L-Proline + Quinone <=> (S)-1-Pyrroline-5-carboxylate + Hydroquinone (R01253, EC 1.5.5.2). Catalysed by proline dehydrogenase: IDJ81_02980; RHH-type transcriptional regulator, proline utilization regulon repressor / proline dehydrogenase / delta 1-pyrroline-5-carboxylate dehydrogenase: putA (IDJ81_00190).
(2) (S)-1-Pyrroline-5-carboxylate <=> L-Glutamate 5-semialdehyde. L-Glutamate 5-semialdehyde <=> (S)-1-Pyrroline-5-carboxylate + H2O (R03314). Non-enzymatic.
(3) L-Glutamate 5-semialdehyde => L-Glutamate. L-Glutamate 5-semialdehyde + NADP+ + H2O <=> L-Glutamate + NADPH + H+ (R13148, EC 1.2.1.88). Catalysed by RHH-type transcriptional regulator, proline utilization regulon repressor / proline dehydrogenase / delta 1-pyrroline-5-carboxylate dehydrogenase: putA.

Reaction sequence 3 (genes listed for only part of it):
(1) L-Arginine => N2-Succinyl-L-arginine. Succinyl-CoA + L-Arginine <=> CoA + N2-Succinyl-L-arginine (R00832, EC 2.3.1.109). Catalysed by arginine N-succinyltransferase: IDJ81_09220.
(2) N2-Succinyl-L-arginine => N2-Succinyl-L-ornithine. N2-Succinyl-L-arginine + 2 H2O <=> N2-Succinyl-L-ornithine + CO2 + 2 Ammonia (R04189, EC 3.5.3.23). Catalysed by succinylarginine dihydrolase: IDJ81_09215.
(3) N2-Succinyl-L-ornithine => N-Succinyl-L-glutamate 5-semialdehyde. Reaction R04217. No gene is listed for this step.
(4) N-Succinyl-L-glutamate 5-semialdehyde => N-Succinyl-L-glutamate. N-Succinyl-L-glutamate 5-semialdehyde + NAD+ + H2O <=> N-Succinyl-L-glutamate + NADH + H+ (R05049, EC 1.2.1.71). Catalysed by succinylglutamic semialdehyde dehydrogenase: astD (IDJ81_00455).
(5) N-Succinyl-L-glutamate => L-Glutamate. Reaction R00411. No gene is listed for this step.

Further reactions:
(S)-1-Pyrroline-5-carboxylate <=> L-Proline. L-Proline + NAD+ <=> (S)-1-Pyrroline-5-carboxylate + NADH + H+ (R01248, EC 1.5.1.2). Catalysed by pyrroline-5-carboxylate reductase: IDJ81_07810.
L-Ornithine => Putrescine. L-Ornithine <=> Putrescine + CO2 (R00670, EC 4.1.1.17). Catalysed by ornithine decarboxylase: IDJ81_12710.
Agmatine => N-Carbamoylputrescine. Agmatine + H2O <=> N-Carbamoylputrescine + Ammonia (R01416, EC 3.5.3.12). Catalysed by agmatine deiminase: IDJ81_02165.
N-Carbamoylputrescine => Putrescine. N-Carbamoylputrescine + H2O <=> Putrescine + CO2 + Ammonia (R01152, EC 3.5.1.53). Catalysed by N-carbamoylputrescine amidase: aguB (IDJ81_05250).
N1-[(S)-3-amino-3-carboxypropyl]agmatine => N1-(3-Aminopropyl)agmatine. N1-[(S)-3-amino-3-carboxypropyl]agmatine <=> N1-(3-Aminopropyl)agmatine + CO2 (R13284, EC 4.1.1.127). Catalysed by carboxyaminopropylagmatine decarboxylase: IDJ81_12720.
L-Glutamate 5-semialdehyde => L-Glutamate. L-Glutamate 5-semialdehyde + NAD+ + H2O <=> L-Glutamate + NADH + H+ (R00245, EC 1.2.1.88). Catalysed by RHH-type transcriptional regulator, proline utilization regulon repressor / proline dehydrogenase / delta 1-pyrroline-5-carboxylate dehydrogenase: putA.
(S)-1-Pyrroline-5-carboxylate => L-Glutamate. (S)-1-Pyrroline-5-carboxylate + NAD+ + 2 H2O <=> L-Glutamate + NADH + H+ (R00707, EC 1.2.1.88). Catalysed by RHH-type transcriptional regulator, proline utilization regulon repressor / proline dehydrogenase / delta 1-pyrroline-5-carboxylate dehydrogenase: putA.
L-Proline => Hydroxyproline. L-Proline + 2-Oxoglutarate + Oxygen <=> Hydroxyproline + Succinate + CO2 (R01252, EC 1.14.11.2). Catalysed by prolyl 4-hydroxylase: IDJ81_00370, IDJ81_08635.
L-1-Pyrroline-3-hydroxy-5-carboxylate => Hydroxyproline. Hydroxyproline + NAD+ <=> L-1-Pyrroline-3-hydroxy-5-carboxylate + NADH + H+ (R03291, EC 1.5.1.2). Catalysed by pyrroline-5-carboxylate reductase: IDJ81_07810.
L-1-Pyrroline-3-hydroxy-5-carboxylate => Hydroxyproline. Hydroxyproline + NADP+ <=> L-1-Pyrroline-3-hydroxy-5-carboxylate + NADPH + H+ (R03293, EC 1.5.1.2). Catalysed by pyrroline-5-carboxylate reductase: IDJ81_07810.
L-4-Hydroxyglutamate semialdehyde => L-erythro-4-Hydroxyglutamate. L-erythro-4-Hydroxyglutamate + NADH + H+ <=> L-4-Hydroxyglutamate semialdehyde + NAD+ + H2O (R05051, EC 1.2.1.88). Catalysed by RHH-type transcriptional regulator, proline utilization regulon repressor / proline dehydrogenase / delta 1-pyrroline-5-carboxylate dehydrogenase: putA.
L-1-Pyrroline-3-hydroxy-5-carboxylate => L-erythro-4-Hydroxyglutamate. L-1-Pyrroline-3-hydroxy-5-carboxylate + NAD+ + 2 H2O <=> L-erythro-4-Hydroxyglutamate + NADH + H+ (R04444, EC 1.2.1.88). Catalysed by RHH-type transcriptional regulator, proline utilization regulon repressor / proline dehydrogenase / delta 1-pyrroline-5-carboxylate dehydrogenase: putA.
L-1-Pyrroline-3-hydroxy-5-carboxylate => L-erythro-4-Hydroxyglutamate. L-1-Pyrroline-3-hydroxy-5-carboxylate + NADP+ + 2 H2O <=> L-erythro-4-Hydroxyglutamate + NADPH + H+ (R04445, EC 1.2.1.88). Catalysed by RHH-type transcriptional regulator, proline utilization regulon repressor / proline dehydrogenase / delta 1-pyrroline-5-carboxylate dehydrogenase: putA.
Peptide => L-Proline. Peptide + H2O <=> L-Proline + Peptide (R00135, EC 3.4.11.5). Catalysed by proline iminopeptidase: pip (IDJ81_11180).

Name of this pathway: Arginine and proline metabolism - Tsuneonella flava
KEGG pathway tfv00330
Class: Metabolism > Amino acid metabolism

Modules complete in this genome:
Proline biosynthesis, glutamate => proline (M00015)
Proline degradation, proline => glutamate (M00970)
